Pathway: Monobactam biosynthesis - Phalaenopsis equestris
KEGG pathway peq00261
Organism: Phalaenopsis equestris (Eukaryotes > Plants > Monocots > Orchid family)
Derived from the reference map by orthology, which does not show that the pathway is active here.
Class: Metabolism > Biosynthesis of other secondary metabolites

Monobactams are beta-lactam antibiotics containing a monocyclic beta-lactam nucleus, which is structurally different from penicillin and cephalosporin core structures with another fused ring. This diagram shows biosynthesis of nocardicin A, a naturally occurring monobactam, via the pentapeptide formed by condensation of L-4-hydroxyphenylglycine (L-pHPG), L-arginine and L-serine. Other naturally occurring monobactams are also shown but the biosynthetic pathway is not yet fully characterized. Sulfazecin and other 3-aminomonobactamic acid derivatives are derived from serine or threonine, and tabtoxinine-beta-lactam is a phytotoxin. Aztreonam, a synthetic monobactam originally isolated as SQ 26,180 from Chromobacterium violaceum, is the first clinically used monobactam.

## Reactions
- L-Aspartate => 4-Phospho-L-aspartate. ATP + L-Aspartate <=> ADP + 4-Phospho-L-aspartate (R00480, EC 2.7.2.4). Catalysed by aspartate kinase: 110020225, 110024472; bifunctional aspartokinase / homoserine dehydrogenase 1: 110031494.
- Sulfate => Adenylyl sulfate. ATP + Sulfate <=> Diphosphate + Adenylyl sulfate (R00529, EC 2.7.7.4). Catalysed by 3'-phosphoadenosine 5'-phosphosulfate synthase: 110019011, 110028556, 110031603.
- Pyruvate + L-Aspartate 4-semialdehyde => (2S,4S)-4-Hydroxy-2,3,4,5-tetrahydrodipicolinate. L-Aspartate 4-semialdehyde + Pyruvate <=> (2S,4S)-4-Hydroxy-2,3,4,5-tetrahydrodipicolinate + H2O (R10147, EC 4.3.3.7). Catalysed by 4-hydroxy-tetrahydrodipicolinate synthase: 110029096.
- (2S,4S)-4-Hydroxy-2,3,4,5-tetrahydrodipicolinate => 2,3,4,5-Tetrahydrodipicolinate. 2,3,4,5-Tetrahydrodipicolinate + NAD+ + H2O <=> (2S,4S)-4-Hydroxy-2,3,4,5-tetrahydrodipicolinate + NADH + H+ (R04198, EC 1.17.1.8). Catalysed by 4-hydroxy-tetrahydrodipicolinate reductase: 110020149, 110025241.
- (2S,4S)-4-Hydroxy-2,3,4,5-tetrahydrodipicolinate => 2,3,4,5-Tetrahydrodipicolinate. 2,3,4,5-Tetrahydrodipicolinate + NADP+ + H2O <=> (2S,4S)-4-Hydroxy-2,3,4,5-tetrahydrodipicolinate + NADPH + H+ (R04199, EC 1.17.1.8). Catalysed by 4-hydroxy-tetrahydrodipicolinate reductase: 110020149, 110025241.

## Other genes on the map
- 110030190: uncharacterized protein LOC110030190 [K00133; EC 1.2.1.11]
